One subsystem of EMBL GEMs Sphingobium lactosutens DS20, a genome-scale metabolic model of Sphingobium lactosutens DS20: 5 reactions and 2 genes.
The model file names no subsystems; reactions are grouped by the subsystem or pathway that their identifiers have in BiGG, VMH, KEGG or MetaCyc, so a group may be only a fragment of its pathway.

- H2O + 2-Methylprop-2-enoyl-CoA => (S)-3-Hydroxyisobutyryl-CoA in the cytosol. 3-hydroxyacyl-CoA dehydratase (3-hydroxyisobutyryl-CoA) (mitochondria) (EC 4.2.1.17), no gene assigned.
- H2O + Trans-2-Methylbut-2-enoyl-CoA <=> (S)-3-Hydroxy-2-methylbutyryl-CoA in the cytosol. 2 Methylprop 2 enoyl CoA  2 Methylbut 2 enoyl CoA (EC 4.2.1.17), encoded by WP_084514951.1.
- NAD+ + (S)-3-Hydroxy-2-methylbutyryl-CoA <=> H+ + NADH + 2-Methyl-3-acetoacetyl-CoA in the cytosol. 3 hydroxyacyl CoA dehydrogenase  2 Methylacetoacetyl CoA (EC 1.1.1.35), no gene assigned.
- CoA + 2-Methyl-3-acetoacetyl-CoA => Acetyl-CoA + Propanoyl-CoA in the cytosol. 2-Methylacetyl-CoA thiolase (EC 2.3.1.9), encoded by WP_021225828.1.
- (S)-3-Methyl-2-oxopentanoate + CoA + NAD+ => CO2 + NADH + 2-Methylbutanoyl-CoA in the cytosol. 2-oxoisovalerate dehydrogenase (acylating; 3-methyl-2-oxopentanoate) (EC 1.2.1.25), no gene assigned.

Genes: WP_084514951.1, WP_021225828.1

Subsystem: Valine, leucine and isoleucine degradation